Organism: Allobrachymonas denitrificans DSM 15123. Proteins placed by automatic annotation (unreviewed entries).

Member: phosphoenolpyruvate carboxykinase (GTP) (EC 4.1.1.32). Genes: pckG (SAMN02745977_00737, A0A1H8ELB8)
  oxaloacetate + GTP = phosphoenolpyruvate + GDP + CO2 [RHEA:10388]
Member: pyruvate, water dikinase (EC 2.7.9.2). Genes: SAMN02745977_00928 (A0A1H8F547)
  pyruvate + ATP + H2O = phosphoenolpyruvate + AMP + phosphate + 2 H(+) [RHEA:11364]
Member: glucose-6-phosphate isomerase (EC 5.3.1.9). Genes: pgi (SAMN02745977_01319, A0A1H8GT23)
  alpha-D-glucose 6-phosphate = beta-D-fructose 6-phosphate [RHEA:11816]
Member: triose-phosphate isomerase (EC 5.3.1.1). Genes: tpiA (SAMN02745977_00745, A0A1H8EMC3)
  D-glyceraldehyde 3-phosphate = dihydroxyacetone phosphate [RHEA:18585]

Pathway: gluconeogenesis (carbohydrate biosynthesis) in Allobrachymonas denitrificans DSM 15123.
